MapMan bin: Protein modification > phosphorylation > TKL protein kinase superfamily > URK kinase families > protein kinase (URK-2)
Species: Musa acuminata
Database: MapMan bin assignment (PLAZA 5.0)
Identifier: 18.4.1.29.2
Parent bin: Protein modification > phosphorylation > TKL protein kinase superfamily > URK kinase families

Genes assigned to this bin (1):
- Ma08_g24240
